L-homocysteine biosynthesis in Actinophytocola xanthii

Class: Amino-acid biosynthesis. Proteins placed by automatic annotation (unreviewed entries).

Sub-pathway: L-homocysteine from S-adenosyl-L-homocysteine
Step 1 of 1: adenosylhomocysteinase (EC 3.13.2.1). Genes: ahcY (BU204_02970, A0A1Q8CXJ7)
  S-adenosyl-L-homocysteine + H2O = L-homocysteine + adenosine [RHEA:21708]
